A KEGG organism pathway
Organism: Metapseudomonas furukawaii (Prokaryotes > Bacteria > other Gammaproteobacteria > Metapseudomonas)
The steps and any description are KEGG's general ones. This genome's genes are matched to them by orthology.

## Genes
- KF707C_10120: protein export cytoplasm protein SecA ATPase RNA helicase [K03070; EC 7.4.2.8]
- KF707C_10510: preprotein translocase subunit YajC [K03210]
- KF707C_10520: protein-export membrane protein SecD [K03072]
- KF707C_10530: protein-export membrane protein SecF [K03074]
- KF707C_1490: putative membrane protein [K11892]
- KF707C_1510: uncharacterized protein ImpD [K11903]
- KF707C_1520: ClpB protein [K11907]
- KF707C_1530: VgrG protein [K11904]
- KF707C_1600: probable membrane protein YPO1482 [K11891]
- KF707C_1640: probable lipoprotein [K11906]
- KF707C_21570: type IV secretion system protein VirD4 [K03205; EC 7.4.2.8]
- KF707C_2410: signal recognition particle receptor protein FtsY [K03110]
- KF707C_30510: IcmF-related protein [K11891]
- KF707C_30520: inner membrane protein DotU [K11892]
- KF707C_30580: putative cytoplasmic protein USSDB7A [K11903]
- KF707C_30620: ClpB protein [K11907]
- KF707C_30640: VgrG protein [K11904]
- KF707C_35350: general secretion pathway protein M [K02462]
- KF707C_35360: general secretion pathway protein L [K02461]
- KF707C_35370: general secretion pathway protein K [K02460]
- KF707C_35380: general secretion pathway protein J [K02459]
- KF707C_35390: general secretion pathway protein I [K02458]
- KF707C_35400: general secretion pathway protein H [K02457]
- KF707C_35410: general secretion pathway protein G [K02456]
- KF707C_35420: general secretion pathway protein F [K02455]
- KF707C_35430: general secretion pathway protein E [K02454; EC 7.4.2.8]
- KF707C_35450: general secretion pathway protein C [K02452]
- KF707C_35460: general secretion pathway protein D [K02453]
- KF707C_42630: hypothetical protein [K02456]
- KF707C_46260: signal recognition particle [K03106; EC 3.6.5.4]
- KF707C_47120: VgrG protein [K11904]
- KF707C_48220: general secretion pathway protein D [K02453]
- KF707C_49820: predicted secretion system X protein GspG-like 2 [K02456]
- KF707C_49830: predicted secretion system X protein GspG-like [K02456]
- KF707C_49840: predicted secretion system X protein GspD-like [K02453]
- KF707C_49890: predicted secretion system X protein GspE-like [K02454; EC 7.4.2.8]
- KF707C_49980: general secretion pathway protein G [K02456]
- KF707C_49990: general secretion pathway protein F [K02455]
- KF707C_50380: general secretion pathway protein C [K02452]
- KF707C_50390: general secretion pathway protein D [K02453]
- KF707C_50400: general secretion pathway protein E [K02454; EC 7.4.2.8]
- KF707C_50410: general secretion pathway protein F [K02455]
- KF707C_50420: general secretion pathway protein G [K02456]
- KF707C_50430: general secretion pathway protein H [K02457]
- KF707C_50440: general secretion pathway protein I [K02458]
- KF707C_50450: general secretion pathway protein J [K02459]
- KF707C_50460: general secretion pathway protein K [K02460]
- KF707C_50470: general secretion pathway protein L [K02461]
- KF707C_50480: general secretion pathway protein M [K02462]
- KF707C_52300: type I secretion outer membrane protein [K12340]
- KF707C_53180: twin-arginine translocation protein TatA [K03116]
- KF707C_53190: twin-arginine translocation protein TatB [K03117]
- KF707C_53200: twin-arginine translocation protein TatC [K03118]
- KF707C_53720: protein export cytoplasm chaperone protein [K03071]
- KF707C_5410: preprotein translocase subunit SecE [K03073]
- KF707C_54480: type II secretory pathway [K02454; EC 7.4.2.8]
- KF707C_56980: inner membrane protein translocase component [K03217]
- KF707C_5730: preprotein translocase secY subunit [K03076]
- KF707C_p280: type IV secretion system protein VirD4 [K03205; EC 7.4.2.8]

## Compounds on the reference map, across all species
ATP

The pathway described above: Bacterial secretion system - Metapseudomonas furukawaii
KEGG pathway pfuw03070
Class: Environmental Information Processing > Membrane transport

Gram-negative bacteria secrete a wide range of proteins whose functions include biogenesis of organelles, such as pilli and flagella, nutrient acquisition, virulence, and efflux of drugs and other toxins. Six distinct secretion systems have been shown to mediate protein export through the inner and outer membranes of Gram-negative bacteria. These pathways are highly conserved throughout the Gram-negative bacterial species. In Gram-positive bacteria, secreted proteins are commonly translocated across the single membrane by the Sec pathway or the two-arginine (Tat) pathway.
